TRNA-queuosine biosynthesis in Leptolinea tardivitalis

Class: tRNA modification. Proteins placed by automatic annotation (unreviewed entries).

Member: tRNA-guanosine(34) preQ1 transglycosylase (EC 2.4.2.29). Genes: tgt (ADM99_10430, A0A0P6X9I4)
  7-aminomethyl-7-carbaguanine + guanosine(34) in tRNA = 7-aminomethyl-7-carbaguanosine(34) in tRNA + guanine [RHEA:24104]
Member: S-adenosylmethionine:tRNA ribosyltransferase-isomerase (EC 2.4.99.17). Genes: queA (ADM99_08825, A0A0P6XQA0)
  7-aminomethyl-7-carbaguanosine(34) in tRNA + S-adenosyl-L-methionine = epoxyqueuosine(34) in tRNA + adenine + L-methionine + 2 H(+) [RHEA:32155]
